One subsystem of Path2Models BMID000000140659, a genome-scale metabolic model of Ruegeria sp. (strain TM1040): 18 reactions and 26 genes.
The model assigns no subsystems; reactions are grouped by the KEGG pathway of their KEGG reaction, so a group may be only a fragment of its pathway. Arrows are two-way because the pipeline did not curate directions.

1. Acetyl-CoA:acetyl-CoA C-acetyltransferase, EC 2.3.1.16, 2.3.1.9
   CoA + acetoacetyl-CoA(4-) <-> 2 acetyl-CoA(4-)  (intracellular)
   Genes: TM1040_0067 or TM1040_1561 or TM1040_2790 or TM1040_3026 or TM1040_3272 or TM1040_3735

2. 1-Deoxy-D-xylulose-5-phosphate pyruvate-lyase (carboxylating), EC 2.2.1.7
   H(+) + pyruvate + D-glyceraldehyde 3-phosphate <-> CO(2) + 1-deoxy-D-xylulose 5-phosphate(2-)  (intracellular)
   Genes: TM1040_2920 or MetaCyc_GHCT_2971_MONOMER

3. 1-Deoxy-D-xylulose-5-phosphate isomeroreductase, EC 1.1.1.267
   H(+) + NADPH + 1-deoxy-D-xylulose 5-phosphate(2-) <-> 2-C-methyl-D-erythritol 4-phosphate(2-) + NADP(+)  (intracellular)
   Genes: TM1040_1410 or MetaCyc_GHCT_1434_MONOMER

4. CTP: 2-C-Methyl-D-erythritol 4-phosphate cytidylyltransferase, EC 2.7.7.60
   H(+) + diphosphate(3-) + 4-CDP-2-C-methyl-D-erythritol(2-) <-> H(+) + 2-C-methyl-D-erythritol 4-phosphate(2-) + CTP(3-)  (intracellular)
   Genes: TM1040_1364 or MetaCyc_GHCT_1388_MONOMER

5. dimethyallyl diphosphate:NADP+ oxidoreductase, EC 1.17.1.2
   Dimethylallyl diphosphate + H2O + NADP(+) <-> H(+) + NADPH + 1-hydroxy-2-methyl-2-(E)-butenyl 4-diphosphate  (intracellular)
   Genes: TM1040_2569 or MetaCyc_GHCT_2614_MONOMER

6. (E)-4-hydroxy-3-methylbut-2-en-1-yl-diphosphate:oxidized ferredoxin oxidoreductase (hydrating), EC 1.17.7.1
   H(+) + 2-C-methyl-D-erythritol 2,4-cyclic diphosphate(2-) + 2 reduced ferredoxin <-> 2 oxidized ferredoxin + H2O + 1-hydroxy-2-methyl-2-(E)-butenyl 4-diphosphate  (intracellular)
   Genes: TM1040_0862 or MetaCyc_GHCT_878_MONOMER

7. R08210, EC 1.17.1.2
   Dimethylallyl diphosphate + H2O + NAD(+) <-> H(+) + NADH(2-) + 1-hydroxy-2-methyl-2-(E)-butenyl 4-diphosphate  (intracellular)
   Genes: TM1040_2569

8. isopentenyl-diphosphate:NAD(P)+ oxidoreductase, EC 1.17.1.2
   H2O + NADP(+) + Isopentenyl diphosphate <-> H(+) + NADPH + 1-hydroxy-2-methyl-2-(E)-butenyl 4-diphosphate  (intracellular)
   Genes: TM1040_2569 or MetaCyc_GHCT_2614_MONOMER

9. isopentenyl-diphosphate:NAD+ oxidoreductase, EC 1.17.1.2
   H2O + NAD(+) + Isopentenyl diphosphate <-> H(+) + NADH(2-) + 1-hydroxy-2-methyl-2-(E)-butenyl 4-diphosphate  (intracellular)
   Genes: TM1040_2569

10. 2-trans,6-trans-farnesol:NADP+ 1-oxidoreductase, EC 1.1.1.216
   H(+) + (2E,6E)-farnesal + NADPH <-> (2E,6E)-farnesol + NADP(+)  (intracellular)

11. ATP:4-(Cytidine 5'-diphospho)-2-C-methyl-D-erythritol 2-phosphotransferase, EC 2.7.1.148
   H(+) + 4-CDP-2-C-methyl-D-erythritol 2-phosphate + ADP <-> 4-CDP-2-C-methyl-D-erythritol(2-) + ATP  (intracellular)
   Genes: TM1040_3743 or MetaCyc_GHCT_3816_MONOMER

12. 2-Phospho-4-(cytidine 5'-diphospho)-2-C-methyl-D-erythritol CMP-lyase (cyclizing), EC 4.6.1.12
   4-CDP-2-C-methyl-D-erythritol 2-phosphate <-> 2-C-methyl-D-erythritol 2,4-cyclic diphosphate(2-) + CMP  (intracellular)
   Genes: TM1040_1364 or MetaCyc_GHCT_1388_MONOMER

13. Isopentenyl-diphosphate delta3-delta2-isomerase, EC 5.3.3.2
   Dimethylallyl diphosphate <-> Isopentenyl diphosphate  (intracellular)
   Genes: TM1040_3442 or MetaCyc_GHCT_3503_MONOMER

14. GPPSYN-RXN, EC 2.5.1.1, 2.5.1.10, 2.5.1.29
   Dimethylallyl diphosphate + Isopentenyl diphosphate <-> Geranyl diphosphate + diphosphate(3-)  (intracellular)
   Genes: TM1040_2921 or MetaCyc_GHCT_2972_MONOMER

15. Geranyl-diphosphate:isopentenyl-diphosphate geranyltrans-transferase, EC 2.5.1.1, 2.5.1.10, 2.5.1.29
   Geranyl diphosphate + Isopentenyl diphosphate <-> diphosphate(3-) + Farnesyl diphosphate  (intracellular)
   Genes: TM1040_2921 or MetaCyc_GHCT_2972_MONOMER

16. (2E,6E)-farnesyl-diphosphate:isopentenyl-diphosphate cistransferase (adding 8 isopentenyl units), EC 2.5.1.31
   Farnesyl diphosphate + 8 Isopentenyl diphosphate <-> 8 diphosphate(3-) + Undecaprenyl diphosphate  (intracellular)
   Genes: TM1040_1412 or MetaCyc_GHCT_1436_MONOMER

17. (2E,6E)-farnesyl-diphosphate:isopentenyl-diphosphate farnesyltranstransferase (adding 5 isopentenyl units), EC 2.5.1.90
   Farnesyl diphosphate + 5 Isopentenyl diphosphate <-> 5 diphosphate(3-) + all-trans-Octaprenyl diphosphate  (intracellular)
   Genes: TM1040_3742

18. trans,trans-Farnesyl-diphosphate:isopentenyl-diphosphate farnesyltranstransferase, EC 2.5.1.29
   Farnesyl diphosphate + Isopentenyl diphosphate <-> diphosphate(3-) + Geranylgeranyl diphosphate  (intracellular)
   Genes: MetaCyc_GHCT_3815_MONOMER

Subsystem: Terpenoid backbone biosynthesis